A pathway in Equus caballus.

Steps of the pathway (the order is not curated; it follows the arrows of the diagram):
1. (NFS1, ISCU) -> Cytosolic Fe-S proteins (promoted by (FXN, NFU1); dashed line)
2. (NFS1, ISCU) -> (NUBP2, NUBP1, [4Fe-4S] cluster) (dashed line)
3. (NUBP2, NUBP1, [4Fe-4S] cluster) -> Cytosolic Fe-S proteins (catalysed by (NARF, NUBP1, CIAO2B); dashed line)
4. (ISCU, S) -> [4Fe-4S] cluster [mitochondria] (dashed line)
5. [4Fe-4S] cluster [mitochondria] -> [4Fe-4S] cluster [mitochondria] (catalysed by ABCB7 [mitochondria]; dashed line)
6. [4Fe-4S] cluster [mitochondria] -> Mitochondrial Fe-S proteins (catalysed by (HSPA9, HSCB, GLRX5); dashed line)
7. L-cysteine [mitochondria] -> S [mitochondria] (catalysed by NFS1)
8. Fe => Fe (catalysed by FXN [mitochondria])
9. Fe -> ([4Fe-4S] cluster, ISCU) (dashed line)
10. e- [mitochondria] -> [4Fe-4S] cluster [mitochondria] (catalysed by (FDX1, FDXR))

Gene products (15): NFS1, LYRM4, ISCU, FXN, FDX1, FDXR, ABCB7, HSPA9, HSCB, GLRX5, NUBP2, NUBP1, NARF, CIAO2B, NFU1

Small molecules: e-, L-cysteine, Fe, [4Fe-4S] cluster, S

This is the pathway: Iron-sulfur cluster biogenesis
Equus caballus pathway, WikiPathways WP5152
This pathway was inferred from Homo sapiens pathway WP5152.gpml (WP5152_r137686) with a 95.0% conversion rate.
Classified as: regulatory pathway; iron-sulfur cluster protein biogenesis pathway

This pathway describes the biogenesis of iron-sulphur clusters. Iron-sulphur clusters bind to proteins and are essential components of respiratory electron transfer complexes as well as many other biological processes. 
This pathway was modeled based on Fig 2a from Rouault and Tong.

References:
- Friemel M et al. (2017) The N-Terminus of Iron-Sulfur Cluster Assembly Factor ISD11 Is Crucial for Subcellular Targeting and Interaction with l-Cysteine Desulfurase NFS1. Biochemistry. PMID 28271877
- Rouault TA et al. (2008) Iron-sulfur cluster biogenesis and human disease. Trends Genet. PMID 18606475